Cell cycle organisation > organelle division > mitochondrion and peroxisome division > mitochondrial fission factor (NETWORK/ELM1)
Brassica napus, MapMan bin assignment (PLAZA 5.0)

Identifier: 13.6.2.4
Parent bin: Cell cycle organisation > organelle division > mitochondrion and peroxisome division

Genes assigned to this bin (7):
A10p18480, A10p30260, BNapus_Darmor_BZH_scaffold_38p00720, C02p10830, C09p54230, C09p54300, C09p70670
